Organism: Lutibacter profundi LP1, genome GCF_001543325.1 (Bacteroidota); 10 of 16 orthologous groups of one pathway present.

- GltA, Citrate synthase (COG0372; EC 2.3.3.16): Lupro_RS04950 (WP_068206818.1, 428 aa), Lupro_RS04955 (WP_068206820.1, 442 aa)
  oxaloacetate + acetyl-CoA + H2O = citrate + CoA + H(+)
- AcnA, Aconitase A (COG1048; EC 4.2.1.3): Lupro_RS01530 (WP_068205732.1, 753 aa)
  citrate = D-threo-isocitrate
- IcdM, Isocitrate dehydrogenase (COG2838; EC 1.1.1.42): Lupro_RS13030 (WP_068211239.1, 742 aa)
  D-threo-isocitrate + NADP(+) = 2-oxoglutarate + CO2 + NADPH
- LeuB, Isocitrate dehydrogenase (COG0473; EC 1.1.1.42): Lupro_RS06775 (WP_068207744.1, 352 aa), Lupro_RS10850 (WP_068210058.1, 371 aa)
  D-threo-isocitrate + NADP(+) = 2-oxoglutarate + CO2 + NADPH
- SucD, Succinyl-CoA synthetase, alpha subunit (COG0074; EC 6.2.1.5): Lupro_RS01695 (WP_068205762.1, 290 aa)
  succinate + ATP + CoA = succinyl-CoA + ADP + phosphate
- SucC, Succinyl-CoA synthetase, beta subunit (COG0045; EC 6.2.1.5): Lupro_RS03575 (WP_068206341.1, 397 aa)
  succinate + ATP + CoA = succinyl-CoA + ADP + phosphate
- SdhA, Succinate dehydrogenase, flavoprotein subunit (COG1053; EC 1.3.5.1): Lupro_RS09505 (WP_068209295.1, 637 aa), Lupro_RS09520 (WP_068209305.1, 667 aa)
  a quinone + succinate = fumarate + a quinol
- SdhB/FrdB, Succinate dehydrogenase, Fe-S protein subunit (COG0479; EC 1.3.5.1): Lupro_RS09500 (WP_068209291.1, 248 aa), Lupro_RS09525 (WP_068209308.1, 247 aa)
  a quinone + succinate = fumarate + a quinol
- FumC, Fumarase hydratase, class II (COG0114; EC 4.2.1.2): Lupro_RS01135 (WP_068205662.1, 465 aa)
  (S)-malate = fumarate + H2O
- Mdh, Malate dehydrogenase (COG0039; EC 1.1.1.37): Lupro_RS11535 (WP_068210428.1, 307 aa)
  (S)-malate + NAD(+) = oxaloacetate + NADH + H(+)
Not found in this genome: AcnB (COG1049), Icd (COG0538), SucA (COG0567), TtdA (COG1951), FumA (COG1838), AllD (COG2055)

Pathway or system: TCA cycle.
